Methylglyoxal degradation in Trichinella murrelli

Class: Secondary metabolite metabolism. Proteins placed by automatic annotation (unreviewed entries).

Sub-pathway: (R)-lactate from methylglyoxal
Step 1 of 2: lactoylglutathione lyase (EC 4.4.1.5). Genes: Glo1 (T05_14431, A0A0V0U8I9)
  (R)-S-lactoylglutathione = methylglyoxal + glutathione [RHEA:19069]
